Citrate cycle (TCA cycle) - Sulfurihydrogenibium azorense
KEGG pathway saf00020
Organism: Sulfurihydrogenibium azorense (Prokaryotes > Bacteria > Aquificota > Sulfurihydrogenibium)
Genes are placed on KEGG's reference pathway by orthology. The organism may not use every step.
Class: Metabolism > Carbohydrate metabolism

The citrate cycle (TCA cycle, Krebs cycle) is an important aerobic pathway for the final steps of the oxidation of carbohydrates and fatty acids. The cycle starts with acetyl-CoA, the activated form of acetate, derived from glycolysis and pyruvate oxidation for carbohydrates and from beta oxidation of fatty acids. The two-carbon acetyl group in acetyl-CoA is transferred to the four-carbon compound of oxaloacetate to form the six-carbon compound of citrate. In a series of reactions two carbons in citrate are oxidized to CO2 and the reaction pathway supplies NADH for use in the oxidative phosphorylation and other metabolic processes. The pathway also supplies important precursor metabolites including 2-oxoglutarate. At the end of the cycle the remaining four-carbon part is transformed back to oxaloacetate. According to the genome sequence data, many organisms seem to lack genes for the full cycle, but contain genes for specific segments.

Citrate cycle, first carbon oxidation, oxaloacetate => 2-oxoglutarate (module M00010, complete in this genome)
(1) Oxaloacetate + Acetyl-CoA <=> Citrate. Citrate + CoA <=> Acetyl-CoA + H2O + Oxaloacetate (R00351, EC 2.3.3.1). Catalysed by citrate synthase: SULAZ_1106.
(2) Citrate <=> Isocitrate. Citrate <=> cis-Aconitate + H2O (R01325, EC 4.2.1.3). Catalysed by aconitate hydratase 2 / 2-methylisocitrate dehydratase: acnB (SULAZ_1512). Then: Isocitrate <=> cis-Aconitate + H2O (R01900, EC 4.2.1.3). Catalysed by aconitate hydratase 2 / 2-methylisocitrate dehydratase: acnB. Alternatively: Citrate <=> Isocitrate (R01324, EC 4.2.1.3). Catalysed by aconitate hydratase 2 / 2-methylisocitrate dehydratase: acnB.
(3) Isocitrate => 2-Oxoglutarate. Isocitrate + NADP+ <=> Oxalosuccinate + NADPH + H+ (R01899, EC 1.1.1.42). Catalysed by isocitrate dehydrogenase: SULAZ_0526. Then: Oxalosuccinate <=> 2-Oxoglutarate + CO2 (R00268, EC 1.1.1.42). Catalysed by isocitrate dehydrogenase: SULAZ_0526. Alternatively: Isocitrate + NADP+ <=> 2-Oxoglutarate + CO2 + NADPH + H+ (R00267, EC 1.1.1.42). Catalysed by isocitrate dehydrogenase: SULAZ_0526.

Pyruvate oxidation, pyruvate => acetyl-CoA (module M00307, complete in this genome)
(1) Pyruvate + Thiamin diphosphate => 2-(alpha-Hydroxyethyl)thiamine diphosphate. Pyruvate + Thiamin diphosphate <=> 2-(alpha-Hydroxyethyl)thiamine diphosphate + CO2 (R00014, EC 1.2.4.1). Catalysed by pyruvate dehydrogenase E1 component subunit alpha: SULAZ_1513; pyruvate dehydrogenase E1 component subunit beta: SULAZ_1514.
(2) 2-(alpha-Hydroxyethyl)thiamine diphosphate + Enzyme N6-(lipoyl)lysine <=> [Dihydrolipoyllysine-residue acetyltransferase] S-acetyldihydrolipoyllysine + Thiamin diphosphate (R03270, EC 1.2.4.1). Catalysed by pyruvate dehydrogenase E1 component subunit alpha: SULAZ_1513; pyruvate dehydrogenase E1 component subunit beta: SULAZ_1514.
(3) [Dihydrolipoyllysine-residue acetyltransferase] S-acetyldihydrolipoyllysine <=> Acetyl-CoA + Enzyme N6-(dihydrolipoyl)lysine. Acetyl-CoA + Enzyme N6-(dihydrolipoyl)lysine <=> CoA + [Dihydrolipoyllysine-residue acetyltransferase] S-acetyldihydrolipoyllysine (R02569, EC 2.3.1.12). Catalysed by pyruvate dehydrogenase E2 component (dihydrolipoyllysine-residue acetyltransferase): SULAZ_1516.
  Alternative to steps 1-3: Pyruvate => Acetyl-CoA. Pyruvate + CoA + NAD+ <=> Acetyl-CoA + CO2 + NADH + H+ (R00209, EC 1.2.1.104). Catalysed by pyruvate dehydrogenase E1 component subunit alpha: SULAZ_1513; pyruvate dehydrogenase E1 component subunit beta: SULAZ_1514; dihydrolipoyl dehydrogenase: SULAZ_0247; pyruvate dehydrogenase E2 component (dihydrolipoyllysine-residue acetyltransferase): SULAZ_1516. Alternatively: 2 Reduced ferredoxin + Acetyl-CoA + CO2 + 2 H+ <=> 2 Oxidized ferredoxin + Pyruvate + CoA (R01196, EC 1.2.7.1). Catalysed by pyruvate ferredoxin oxidoreductase alpha subunit: SULAZ_0655, SULAZ_0642; pyruvate ferredoxin oxidoreductase beta subunit: SULAZ_0643, SULAZ_0656; pyruvate ferredoxin oxidoreductase delta subunit: SULAZ_0645; pyruvate ferredoxin oxidoreductase gamma subunit: SULAZ_0644, SULAZ_0657.
(4) Enzyme N6-(dihydrolipoyl)lysine <=> Enzyme N6-(lipoyl)lysine. Enzyme N6-(dihydrolipoyl)lysine + NAD+ <=> Enzyme N6-(lipoyl)lysine + NADH + H+ (R07618, EC 1.8.1.4). Catalysed by dihydrolipoyl dehydrogenase: SULAZ_0247.

Citrate cycle (TCA cycle, Krebs cycle) (module M00009, partly present)
(1) Acetyl-CoA + Oxaloacetate <=> Citrate. Reaction R00351 (SULAZ_1106), as in step 1 of module M00010.
(2) Citrate <=> Isocitrate. Reaction R01325 (acnB), as in step 2 of module M00010. Then: Reaction R01900 (acnB), as in step 2 of module M00010. Alternatively: Reaction R01324 (acnB), as in step 2 of module M00010.
(3) Isocitrate => 2-Oxoglutarate. Reaction R01899 (SULAZ_0526), as in step 3 of module M00010. Then: Reaction R00268 (SULAZ_0526), as in step 3 of module M00010. Alternatively: Reaction R00267 (SULAZ_0526), as in step 3 of module M00010.
(4) 2-Oxoglutarate + Enzyme N6-(lipoyl)lysine => [Dihydrolipoyllysine-residue succinyltransferase] S-succinyldihydrolipoyllysine. Reaction R00621 then R03316 or R01700. No gene is listed for this step.
(5) [Dihydrolipoyllysine-residue succinyltransferase] S-succinyldihydrolipoyllysine <=> Succinyl-CoA + Enzyme N6-(dihydrolipoyl)lysine. Reaction R02570. No gene is listed for this step.
(6) Enzyme N6-(dihydrolipoyl)lysine <=> Enzyme N6-(lipoyl)lysine. Reaction R07618 (SULAZ_0247), as in step 4 of module M00307.
(7) Succinyl-CoA <=> Succinate. ATP + Succinate + CoA <=> ADP + Orthophosphate + Succinyl-CoA (R00405, EC 6.2.1.5). Catalysed by succinyl-CoA synthetase alpha subunit: sucD (SULAZ_0640); succinyl-CoA synthetase beta subunit: SULAZ_0638.
(8) Succinate <=> Fumarate. Quinone + Succinate <=> Hydroquinone + Fumarate (R02164, EC 1.3.5.1). Catalysed by succinate dehydrogenase iron-sulfur subunit: SULAZ_0124; succinate dehydrogenase cytochrome b subunit: SULAZ_0123.
(9) Fumarate <=> (S)-Malate. (S)-Malate <=> Fumarate + H2O (R01082, EC 4.2.1.2). Catalysed by fumarate hydratase subunit alpha: SULAZ_0635; fumarate hydratase subunit beta: SULAZ_0637.
(10) (S)-Malate <=> Oxaloacetate. (S)-Malate + NAD+ <=> Oxaloacetate + NADH + H+ (R00342, EC 1.1.1.37). Catalysed by malate dehydrogenase: SULAZ_0634.

Further reactions
  Acetyl-CoA + Oxaloacetate <=> Citrate. ATP + Citrate + CoA <=> ADP + Orthophosphate + Acetyl-CoA + Oxaloacetate (R00352, EC 2.3.3.8). Catalysed by ATP-citrate lyase alpha-subunit: SULAZ_0528; ATP-citrate lyase beta-subunit: SULAZ_0527.
  Pyruvate => Oxaloacetate. ATP + Pyruvate + HCO3- <=> ADP + Orthophosphate + Oxaloacetate (R00344, EC 6.4.1.1). Catalysed by pyruvate carboxylase subunit A: SULAZ_1496; pyruvate carboxylase subunit B: oadA (SULAZ_0887).

Compounds on the reference map, across all species
Pyruvate; Acetyl-CoA; 2-Oxoglutarate; Oxaloacetate; Succinate; Thiamin diphosphate; Phosphoenolpyruvate; Succinyl-CoA; Fumarate; (S)-Malate; Citrate; Isocitrate; cis-Aconitate; 2-(alpha-Hydroxyethyl)thiamine diphosphate; Oxalosuccinate; 3-Carboxy-1-hydroxypropyl-ThPP; Enzyme N6-(lipoyl)lysine; Enzyme N6-(dihydrolipoyl)lysine; [Dihydrolipoyllysine-residue succinyltransferase] S-succinyldihydrolipoyllysine; [Dihydrolipoyllysine-residue acetyltransferase] S-acetyldihydrolipoyllysine

Modules complete in this genome
  Citrate cycle, first carbon oxidation, oxaloacetate => 2-oxoglutarate (M00010)
  Pyruvate oxidation, pyruvate => acetyl-CoA (M00307)

Related pathways
  Glycolysis / Gluconeogenesis; Fatty acid biosynthesis; Oxidative phosphorylation; Arginine biosynthesis; Alanine, aspartate and glutamate metabolism; Valine, leucine and isoleucine degradation; Tyrosine metabolism; D-Amino acid metabolism; Glyoxylate and dicarboxylate metabolism
